Glyoxylate Metabolism in Corynebacterium lubricantis DSM 45231
Subsystem of EMBL GEMs Corynebacterium lubricantis DSM 45231, a genome-scale metabolic model of Corynebacterium lubricantis DSM 45231. It holds 3 reactions and 3 genes.
The model file names no subsystems; reactions are grouped by the subsystem or pathway that their identifiers have in BiGG, VMH, KEGG or MetaCyc, so a group may be only a fragment of its pathway.

1. Glycerate kinase, EC 2.7.1.31
   ATP + (R)-Glycerate → 3-Phospho-D-glycerate + ADP + H+  (cytosol)
   Genes: WP_083912598.1

2. Glycolate dehydrogenase (NAD), EC 1.1.1.79
   Glyoxylate + H+ + NADH → Glycolate + NAD+  (cytosol)
   Genes: WP_018296403.1 or WP_026196159.1

3. Glycolate dehydrogenase (NADP), EC 1.1.1.79
   Glyoxylate + H+ + NADPH → Glycolate + NADP+  (cytosol)
   Genes: WP_018296403.1 or WP_026196159.1